UMP biosynthesis via salvage pathway in Paraburkholderia lacunae

Class: Pyrimidine metabolism. Proteins placed by automatic annotation (unreviewed entries).

Sub-pathway: UMP from uracil
Step 1 of 1: uracil phosphoribosyltransferase (EC 2.4.2.9). Genes: upp (DLM46_22555, A0A370N4Q1)
  UMP + diphosphate = 5-phospho-alpha-D-ribose 1-diphosphate + uracil [RHEA:13017]
